AGORA2 Clostridium spiroforme DSM 1552: Pentose and glucuronate interconversions
Organism: Clostridium spiroforme DSM 1552
3 reactions and 3 genes.

- L-arabinitol + Nicotinamide adenine dinucleotide phosphate <=> L-arabinose + proton + Nicotinamide adenine dinucleotide phosphate - reduced in the cytosol. L-arabinitol:NADP oxidoreductase (EC 1.1.1.21), encoded by 428126.7.peg.1811.
- L-Ribulose 5-phosphate <=> L-Xylulose 5-phosphate in the cytosol. L-ribulose-5-phosphate 3-epimerase (EC 5.1.3.22, 5.-.-.-), encoded by 428126.7.364_38.peg.
- Water + 2 Nicotinamide adenine dinucleotide + UDPglucose <=> 3 proton + 2 Nicotinamide adenine dinucleotide - reduced + UDP-D-glucuronate in the cytosol. UDPglucoseNAD+ oxidoreductase (EC 1.1.1.22), encoded by 428126.7.peg.605.